5-phospho-alpha-D-ribose 1-diphosphate biosynthesis in Corynebacterium phoceense

Class: Metabolic intermediate biosynthesis. Proteins placed by automatic annotation (unreviewed entries).

Sub-pathway: 5-phospho-alpha-D-ribose 1-diphosphate from D-ribose 5-phosphate (route I)
Step 1 of 1: ribose-phosphate diphosphokinase (EC 2.7.6.1). Genes: prs (EJK80_09790, A0A540R5J4)
  D-ribose 5-phosphate + ATP = 5-phospho-alpha-D-ribose 1-diphosphate + AMP + H(+) [RHEA:15609]
